Lipoprotein biosynthesis (signal peptide cleavage) in Streptomyces antioxidans

Class: Protein modification. Proteins placed by automatic annotation (unreviewed entries).

Other members. Genes: lspA (VT50_0228245, A0A1V4CYA0), lspA (VT50_0200080, A0A1V4DCZ4)
